One subsystem of EMBL GEMs Pseudoalteromonas atlantica T6c, a genome-scale metabolic model of Pseudoalteromonas atlantica T6c: 7 reactions and 3 genes.
The model file names no subsystems; reactions are grouped by the subsystem or pathway that their identifiers have in BiGG, VMH, KEGG or MetaCyc, so a group may be only a fragment of its pathway.

1. Dihydroxy acid dehydratase  2 3 dihydroxy 3 methylpentanoate
   (R)-2,3-Dihydroxy-3-methylpentanoate -> H2O + R 2 Oxo 3 methylpentanoate  (cytosol)

2. Isoleucine dehydrogenase, EC 1.4.1.20, 1.4.1.9
   H2O + L-Isoleucine + NAD+ <-> H+ + NADH + Ammonium + R 2 Oxo 3 methylpentanoate  (cytosol)
   Genes: WP_041713941.1

3. Ornithine carbamoyltransferase, EC 2.1.3.3
   Carbamoyl phosphate + L Ornithine <-> L-Citrulline + H+ + Phosphate  (cytosol)
   Genes: WP_011573863.1

4. 5 deoxyribos 5 ylhomocysteinase, EC 4.4.1.21
   H2O + S-Ribosyl-L-homocysteine -> L-Homocysteine + D-Ribose  (cytosol)

5. O succinylhomoserine lyase  methanethiol, EC 4.2.99.9
   O-Succinyl-L-homoserine + Methanethiol -> H+ + L-Methionine + Succinate  (cytosol)

6. L methionine S oxide reductase  H2O2
   Hydrogen peroxide + L-Methionine -> H2O + L Methionine S oxide  (cytosol)
   Genes: WP_011573635.1

7. L methionine S oxide reductase  trdrd, EC 1.8.4.13, 1.8.4.14
   Reduced thioredoxin + L Methionine S oxide -> H2O + L-Methionine + Oxidized thioredoxin  (cytosol)
   Genes: WP_011573635.1

Genes: WP_041713941.1, WP_011573635.1, WP_011573863.1

Subsystem: Amino acids and related molecules